EMBL GEMs Leptolyngbya ohadii IS1: Alanine and Aspartate Metabolism
Organism: Leptolyngbya ohadii IS1
8 reactions and 13 genes.
The model file names no subsystems; reactions are grouped by the subsystem or pathway that their identifiers have in BiGG, VMH, KEGG or MetaCyc, so a group may be only a fragment of its pathway.

1. Alanine racemase (ALAR), EC 5.1.1.1
   L-Alanine ⇌ D-Alanine  (cytosol)
   Genes: WP_088893295.1

2. L-alanine transaminase (ALATA_L), EC 2.6.1.2
   2-Oxoglutarate + L-Alanine ⇌ L-Glutamate + Pyruvate  (cytosol)
   Genes: WP_088889095.1 or WP_088889255.1 or WP_088894248.1

3. Aspartate transaminase (ASPTA), EC 2.6.1.1
   2-Oxoglutarate + L-Aspartate ⇌ L-Glutamate + Oxaloacetate  (cytosol)
   Genes: WP_088890210.1 or WP_088893694.1 or WP_088894248.1 or WP_088894526.1

4. Aspartate semialdehyde dehydrogenase  irreversible (ASADi), EC 1.2.1.11
   4-Phospho-L-aspartate + H+ + NADPH → L-Aspartate 4-semialdehyde + NADP+ + Phosphate  (cytosol)
   Genes: WP_088891873.1

5. L-asparaginase (ASNNpp), EC 3.5.1.38
   L-Asparagine + H2O → L-Aspartate + Ammonium  (periplasm)
   Genes: WP_088889749.1

6. L-asparaginase (ASNN), EC 3.5.1.38
   L-Asparagine + H2O → L-Aspartate + Ammonium  (cytosol)
   Genes: WP_088889505.1 or WP_088889749.1 or WP_088892450.1 or WP_088893594.1

7. Asparagine synthase (glutamine-hydrolysing) (ASNS1), EC 6.3.5.4
   L-Aspartate + ATP + L-Glutamine + H2O → AMP + L-Asparagine + L-Glutamate + H+ + Diphosphate  (cytosol)
   Genes: WP_088889153.1

8. Asparagine synthetase (ASNS2), EC 6.3.1.1
   L-Aspartate + ATP + Ammonium → AMP + L-Asparagine + H+ + Diphosphate  (cytosol)
   Genes: WP_088889505.1